EMBL GEMs Shewanella algae MARS 14, a genome-scale metabolic model of Shewanella algae MARS 14: subsystems with one or two reactions
The model file names no subsystems; reactions are grouped by the subsystem or pathway that their identifiers have in BiGG, VMH, KEGG or MetaCyc, so a group may be only a fragment of its pathway.

Urea cycle and metabolism of amino groups
- 4-Aminobutanal + H2O + NADP+ → 4-Aminobutanoate + 2 H+ + NADPH in the cytosol. 4-Aminobutyraldehyde:NAD+ oxidoreductase (EC 1.2.1.3), encoded by WP_044734459.1 or WP_044735443.1.

Propanoate metabolism
- ATP + CoA + Propionate (n-C3:0) → AMP + Propanoyl-CoA + Diphosphate in the cytosol. Acetyl-CoA synthase (propionate) (EC 6.2.1.17), encoded by WP_044734038.1.
- CoA + NAD+ + (S)-Methylmalonate semialdehyde → CO2 + NADH + Propanoyl-CoA in the cytosol. (S)-Methylmalonate semialdehyde:NAD+ oxidoreductase (CoA-propanoylating) (EC 1.2.1.27), encoded by E1N14_RS07805 [WP_025009786_1] or WP_044733899.1.

Pyruvate Met
- Acetyl phosphate + H2O → Acetate + H+ + Phosphate in the cytosol. Acylphosphatase (2) (EC 3.6.1.7), encoded by E1N14_RS13935 [WP_025011030_1].

Coenzymes and prosthetic groups
- 5-amino-1-(5-phospho-D-ribosyl)imidazole + H2O → 4-Amino-5-hydroxymethyl-2-methylpyrimidine + Glycolaldehyde + 0.5 O2 + Phosphate in the cytosol. 4 amino 5 hydroxymethyl 2 methylpyrimidine synthetase, no gene assigned.

Amino Acid Metabolism
- L-Alanine + H2O + NAD+ → H+ + NADH + Ammonium + Pyruvate in the cytosol. L-alanine dehydrogenase (EC 1.4.1.1), encoded by ald [WP_025009730_1].
- N2-Acetyl-L-ornithine + L-Glutamate ⇌ N-Acetyl-L-glutamate + Ornithine in the cytosol. Ornithine transacetylase (EC 2.3.1.35), encoded by WP_044735447.1.

Glycerolipid metabolism
- D-Glyceraldehyde + H+ + NADPH → Glycerol + NADP+ in the cytosol. Alcohol dehydrogenase  glycerol  NADP (EC 1.1.1.72), encoded by WP_044733801.1.
- D-Glyceraldehyde + H2O + NAD+ → (R)-Glycerate + 2 H+ + NADH in the cytosol. D-Glyceraldehyde dehydrogenase (EC 1.2.1.3), encoded by WP_044734459.1 or WP_044735443.1.

1 2 Propanediol Catabolism
- H+ + NADH + Propanal ⇌ NAD+ + 1-Propanol in the cytosol. Alcohol dehydrogenase Propanal (EC 1.1.1.202), encoded by WP_044735374.1.
- CoA + NAD+ + Propanal ⇌ H+ + NADH + Propanoyl-CoA in the cytosol. Methylmalonate-semialdehyde dehydrogenase (propanol) (EC 1.2.1.87), encoded by WP_044733899.1.

Sulfur metabolism
- Aminoacetaldehyde + H2O + NAD+ → Glycine + 2 H+ + NADH in the cytosol. Aminoacetaldehyde oxidation, encoded by WP_044734459.1 or WP_044735443.1.
- 5 H+ + 3 NADPH + Sulfite → 3 H2O + Hydrogen sulfide + 3 NADP+ in the cytosol. Sulfite reductase (NADPH2) (EC 1.8.1.2), encoded by WP_044733775.1 and WP_044733776.1.

beta-Alanine metabolism
- Beta-Alanine + Pyruvate ⇌ L-Alanine + Malonate semialdehyde in the cytosol. B alanine pyruvate aminotransferase (EC 2.6.1.18), no gene assigned.

Glycine, serine and threonine metabolism
- Betaine aldehyde + H2O + NAD+ → Glycine betaine + 2 H+ + NADH in the cytosol. Betaine-aldehyde dehydrogenase (EC 1.2.1.8), encoded by WP_044734189.1.
- L-Serine → H+ + Pyruvate + Ammonia in the cytosol. SER AL (EC 4.3.1.19), encoded by WP_044735366.1.

Alternate Carbon and Nitrogen source, Amines and Polyamines Metabolism
- Betaine aldehyde + H2O + NADP+ → Glycine betaine + 2 H+ + NADPH in the cytosol. Betaine-aldehyde dehydrogenase (EC 1.2.1.8), encoded by WP_044734189.1.

Cellulose Metabolism
- Phosphate + Cellobiose ⇌ D-Glucose 1-phosphate + D-Glucose in the cytosol. Cellobiose phosphorylase (EC 2.4.1.20), no gene assigned.

Other Amino Acid Metabolism
- Choline + NAD+ → Betaine aldehyde + H+ + NADH in the cytosol. Choline dehydrogenase (EC 1.1.1.1), encoded by WP_044733955.1 or WP_044734190.1 or WP_044734500.1.

Nucleotides
- CMP + CTP ⇌ 2 CDP in the cytosol. Adenylate kinase, encoded by adk [WP_025888745_1].
- CTP + DCMP ⇌ CDP + DCDP in the cytosol. Adenylate kinase, encoded by adk [WP_025888745_1].

Putative Transporters
- Cyanate [extracellular space] + H+ [extracellular space] → Cyanate [cytosol] + H+ [cytosol]. Cyanate transport via proton symport, encoded by WP_044735429.1.
- 3-(3-hydroxy-phenyl)propionate [extracellular space] + H+ [extracellular space] ⇌ 3-(3-hydroxy-phenyl)propionate [cytosol] + H+ [cytosol]. 3-(3-hydroxyphenyl)propionate transport via proton symport, reversible, no gene assigned.

Riboflavin metabolism
- GTP + 3 H2O → Formate + 2 H+ + Diphosphate + 2 5 Diamino 6 hydroxy 4 5 phosphoribosylamino pyrimidine in the cytosol. GTP cyclohydrolase II, encoded by ribA [WP_025011143_1] or WP_028779054.1.
- H+ + H2O + 2 5 Diamino 6 hydroxy 4 5 phosphoribosylamino pyrimidine → 5-Amino-6-(5'-phosphoribosylamino)uracil + Ammonium in the cytosol. Diaminohydroxyphosphoribosylaminopyrimidine deaminase, encoded by WP_044734010.1.

Tetrahydrobiopterin
- H+ + NADH + 6,7-Dihydrobiopterin → NAD+ + Tetrahydrobiopterin in the cytosol. 6,7-dihydropteridine reductase (EC 1.5.1.34), encoded by WP_025886967.1.

Valine, leucine and isoleucine degradation
- H2O + 2-Methylprop-2-enoyl-CoA → (S)-3-Hydroxyisobutyryl-CoA in the cytosol. 3-hydroxyacyl-CoA dehydratase (3-hydroxyisobutyryl-CoA) (mitochondria) (EC 4.2.1.17), no gene assigned.

Methane metabolism
- Formate + NAD+ → CO2 + NADH in the cytosol. Formate dehydrogenase (EC 1.2.1.2), encoded by (E1N14_RS00735 [WP_025889561_1] and WP_044733498.1) or (fdxH [WP_025010179_1] and E1N14_RS01665 [WP_044733495_1] and WP_044733685.1).

Wood Ljungadhl Pathway
- CO2 + H+ + Ferredoxin (reduced form 4:2) → Formate + Ferredoxin (oxidized form 4:2) in the cytosol. Formate Dehydrogenase(Ferredoxin dependent), encoded by WP_044735143.1.

Iron uptake and metabolism
- 2 Flavodoxin semi oxidized + NADPH → 2 Flavodoxin reduced + H+ + NADP+ in the cytosol. Flavodoxin reductase (NADPH), encoded by fldA [WP_025010404_1] and WP_044733870.1.

TCA cycle
- Fumarate + Menaquinol 6 → Succinate + Menaquinone 6 in the cytosol. FRD5 (EC 1.3.99.1), encoded by E1N14_RS19615 [WP_025011336_1] and WP_028781383.1 and WP_044735325.1.
- NAD+ + Dihydrolipoamide → H+ + NADH + Lipoamide in the cytosol. Pyruvate dehydrogenase (dihydrolipoamide dehydrogenase) reversible (EC 1.8.1.4), no gene assigned.

Central Metabolism
- FAD + Glycerol 3-phosphate → Dihydroxyacetone phosphate + FADH2 in the cytosol. Glycerol-3-phosphate dehydrogenase (FAD) (EC 1.1.99.5), encoded by WP_044735146.1.
- Acetoacetate + Succinyl-CoA → Acetoacetyl-CoA + Succinate in the cytosol. 3-oxoacid CoA-transferase (Succinyl-CoA: acetoacetate) (EC 2.8.3.5), encoded by E1N14_RS06675 [WP_025009400_1] or WP_044734376.1 or (E1N14_RS06675 [WP_025009400_1] and WP_044734376.1).

Carbohydrates and related molecules
- 2 Glyoxylate + H+ → CO2 + 2 Hydroxy 3 oxopropanoate in the cytosol. Glyoxalate carboligase (EC 4.1.1.47), no gene assigned.
- (R)-Glycerate + NAD+ ⇌ H+ + NADH + 2 Hydroxy 3 oxopropanoate in the cytosol. 2 hydroxy 3 oxopropionate reductase  NAD (EC 1.1.1, 1.1.1.60), encoded by WP_044734365.1.

Glyoxylate and dicarboxylate metabolism
- Glycolate + O2 → Glyoxylate + Hydrogen peroxide in the cytosol. Glycolate oxidase (EC 1.1.3.15), no gene assigned.
- Glyoxylate + H2O + NAD+ → 2 H+ + NADH + Oxalate in the cytosol. Glyoxylate oxidase, encoded by WP_044734459.1 or WP_044735443.1.

Calvin cycle/Pentose phosphate pathway
- (R)-S-Lactoylglutathione ⇌ Reduced glutathione + Methylglyoxal in the cytosol. Glyoxalase I; Ni-dependent (EC 4.4.1.5), encoded by WP_044734579.1.

Glutathione metabolism
- 2 Reduced glutathione + Hydrogen peroxide → Oxidized glutathione + 2 H2O in the cytosol. Glutathione peridoxase (EC 1.11.1.9), encoded by WP_028779821.1 or WP_044733988.1.
- Reduced glutathione + H2O → Cys-Gly + L-Glutamate in the cytosol. Glutathione hydralase (periplasmic) (EC 3.4.19, 3.4.19.13), no gene assigned.

Butanoate metabolism
- CO2 + H2O ⇌ H+ + Bicarbonate in the cytosol. HCO3 equilibration reaction (EC 4.2.1.1), encoded by can [WP_044734561_1] (can also be spontaneous).

Terpenoid backbone biosynthesis
- Hydroxymethylglutaryl CoA → Acetoacetate + Acetyl-CoA in the cytosol. Hydroxymethylglutaryl-CoA lyase (EC 4.1.3.4), encoded by WP_044734033.1.

Respiratory chain
- 2 H+ [cytosol] + H2 [extracellular space] + Menaquinone 6 [cytosol] → 2 H+ [extracellular space] + Menaquinol 6 [cytosol]. HYDA1, encoded by WP_025887315.1 and WP_044734537.1 and WP_044734538.1 and WP_044734539.1.
- D-Lactate + Menaquinone 6 → Pyruvate + Menaquinol 6 in the cytosol. LDH D1, encoded by WP_044734015.1.

Citrate cycle (TCA cycle)
- Isocitrate + NAD+ ⇌ 2-Oxoglutarate + CO2 + NADH in the cytosol. Isocitrate dehydrogenase (NAD) (EC 1.1.1.41), encoded by E1N14_RS15030 [WP_025011991_1].

Polyprenyl Metabolism
- 2-C-methyl-D-erythritol 2,4-cyclodiphosphate + H+ → 1-hydroxy-2-methyl-2-(E)-butenyl 4-diphosphate + H2O in the cytosol. 2C-methyl-D-erythritol 2,4 cyclodiphosphate dehydratase, encoded by ispG [WP_025009764_1].

Inositol Metabolism
- CoA + Malonate semialdehyde + NAD+ → Acetyl-CoA + CO2 + NADH in the cytosol. Methylmalonate-semialdehyde dehydrogenase (malonic semialdehyde) (EC 1.2.1.27), encoded by WP_044733899.1.

Channel-type facilitator
- Nitrite [cytosol] → Nitrite [extracellular space]. Nitrite transport, extracellular, no gene assigned.

Other
- H+ + Ammonia ⇌ Ammonium in the cytosol. Ammomnium proton dissociation, spontaneous (no gene).

Biomass and maintenance functions
- ATP + H2O → ADP + H+ + Phosphate in the cytosol. Nucleoside-triphosphatase (ATP) (EC 3.6.4.9), encoded by WP_044733657.1 or WP_044734475.1 or WP_044734792.1 or WP_099049497.1.
- ATP + H2O → ADP + H+ + Phosphate in the cytosol. ATP maintenance requirement (EC 3.6.1.15, 3.6.1.3, 3.6.1.5), spontaneous (no gene).

Nitrite metabolism
- Nitrate + Reduced thioredoxin → H2O + Nitrite + Oxidized thioredoxin in the cytosol. NTRARz, encoded by E1N14_RS09360 [WP_025009505_1].

Aromatic Acid Breakdown
- Phenylacetic acid [extracellular space] ⇌ Phenylacetic acid [periplasm]. Phenylacetic acid transport via outer membrane porin, encoded by E1N14_RS09075 [WP_025010504_1] or WP_028780309.1 or WP_044733493.1 or WP_044734818.1.

Gluconeogenesis
- H+ + Pyruvate + Lipoamide → CO2 + S-Acetyldihydrolipoamide in the cytosol. Pyruvate dehydrogenase (lipoamide) (EC 1.2.4.1), encoded by aceE [WP_044733568_1].
- CoA + S-Acetyldihydrolipoamide ⇌ Acetyl-CoA + Dihydrolipoamide in the cytosol. Pyruvate dehydrogenase (dihydrolipoamide) reversible (EC 2.3.1.12), no gene assigned.

Homogentisate Pathway
- O2 + L-Phenylalanine + Tetrahydrobiopterin → H2O + L-Tyrosine + 6,7-Dihydrobiopterin in the cytosol. L-Phenylalanine,tetrahydrobiopterin:oxygen oxidoreductase (4-hydroxylating) Phenylalanine, tyrosine and tryptophan biosynthesis EC:1.14.16.1, encoded by WP_044734813.1.

Respiration
- ATP + Diphosphate → ADP + Inorganic triphosphate in the cytosol. Polyphosphate kinase, encoded by WP_044734349.1.
- ATP + Phosphate → ADP + Diphosphate in the cytosol. Polyphosphate kinase, encoded by WP_044734349.1.

Alternate Carbon source
- H2O + Raffinose → D-Fructose + Melibiose in the periplasm. Raffinose hydrolase (EC 3.2.1.26), no gene assigned.

Alanine, aspartate and glutamate metabolism
- Pyruvate + L-Serine ⇌ L-Alanine + Hydroxypyruvate in the cytosol. Serine-pyruvate aminotransferase (EC 2.6.1.51), encoded by WP_044735365.1.

Oxidoreduction of electron transfer metabolites
- H+ + NADPH + Succinyl-CoA ⇌ CoA + NADP+ + Succinic semialdehyde in the cytosol. Succinyl-coA reductase (NADPH) (EC 1.2.1.76), encoded by gabD [WP_044733906_1].

SUCC transport
- ATP [cytosol] + H2O [cytosol] + Succinate [extracellular space] → ADP [cytosol] + H+ [cytosol] + Phosphate [cytosol] + Succinate [cytosol]. Succinate transport via ABC system, encoded by E1N14_RS14360 [WP_028781275_1].

Phosphate and sulfur
- 4 H+ + 3 NADPH + Sulfite → 3 H2O + Hydrogen sulfide + 3 NADP+ in the cytosol. Sulfite reductase  NADPH2 (EC 1.8.1.2), encoded by WP_044733776.1 or WP_044735893.1.

Lipopolysaccharide biosynthesis
- DTDP-L-rhamnose + NADP+ ⇌ DTDP-4-dehydro-6-deoxy-L-mannose + H+ + NADPH in the cytosol. DTDP-4-dehydrorhamnose reductase (EC 1.1.1.133), encoded by WP_082050216.1.

Cofactor and Prosthetic Group Metabolism
- Hydrogen peroxide + Reduced thioredoxin → 2 H2O + Oxidized thioredoxin in the cytosol. Hydrogen peroxide reductase (thioredoxin) (EC 1.11.1.16), encoded by (trxA [WP_025011563_1] and WP_025889755.1) or (WP_025889755.1 and WP_044733723.1) or (WP_028779456.1 and WP_044733362.1).

Tryptophan metabolism
- 2-Oxoglutarate + L-Tryptophan ⇌ L-Glutamate + Indolepyruvate in the cytosol. Tryptophan transaminase (EC 2.6.1.27), encoded by WP_044733809.1 or WP_082050196.1.

Nucleotides and nucleic acids
- 2 H2O + O2 + Urate → Allantoin + CO2 + Hydrogen peroxide in the cytosol. Uricase (EC 1.7.3.3), no gene assigned.